8030 (GEMsforTrophicLevels): Retinol metabolism
Organism: Salmo salar
84 reactions and 197 genes.

- NADP+ + retinol => H+ + NADPH + retinal in the endoplasmic reticulum. NADP-Retinol Dehydrogenase (EC 1.1.1.300), encoded by LOC106611488 or LOC106574554 or ENSSSAG00000043925 or LOC106599325 or zgc:109982 or dhrs9 or ENSSSAG00000054990 or LOC106598856 or dhrs3b or ENSSSAG00000080182 or ENSSSAG00000081361 or LOC106586205 or LOC106575307.
- H2O + NAD+ + retinal => 2 H+ + NADH + retinoate in the endoplasmic reticulum. Retinal:NAD+ Oxidoreductase (EC 1.2.1.36), encoded by ENSSSAG00000004033 or ENSSSAG00000004040 or aldh1a2 or LOC106580065 or LOC106587345.
- H+ + NADPH + O2 + retinoate => 18-hydroxy-all-trans-retinoate + H2O + NADP+ in the endoplasmic reticulum. HMR_6658 (EC 1.14.14.1), encoded by ENSSSAG00000000247 or LOC106593341 or ENSSSAG00000003521 or ENSSSAG00000003527 or ENSSSAG00000003554 or ENSSSAG00000003565 or LOC106602293 or ENSSSAG00000008587 or LOC106593876 or ENSSSAG00000009434 or ENSSSAG00000009907 or LOC106594163 or LOC106592262 or LOC106610337 or LOC106605105 or LOC106576803 or ENSSSAG00000054672 or ENSSSAG00000054679 or LOC106587170 or LOC106577419 or cyp19a1b or LOC106562534 or LOC100136926 or cyp4t8 or LOC100136916 or LOC106568073. PMID 12091498, 10823918.
- 9-cis-retinoate <=> retinoate in the endoplasmic reticulum. HMR_6660, no gene assigned. PMID 9647871.
- 13-cis-retinoate <=> retinoate in the endoplasmic reticulum. HMR_6662, no gene assigned. PMID 9647871.
- 13-cis-retinal + H2O + NAD+ <=> 2 H+ + NADH + retinoate in the endoplasmic reticulum. HMR_6674 (EC 1.2.1.36), encoded by ENSSSAG00000004033 or ENSSSAG00000004040 or aldh1a2 or LOC106580065 or LOC106587345. PMID 10559215.
- H+ + NADPH + O2 + retinoate => 4-hydroxy-all-trans-retinoate + H2O + NADP+ in the endoplasmic reticulum. HMR_6701 (EC 1.14.-.-), encoded by LOC106607910 or cyp26a1.
- 4-hydroxy-all-trans-retinoate + H+ + NADPH + O2 => 4-oxo-all-trans-retinoate + 2 H2O + NADP+ in the endoplasmic reticulum. HMR_6703 (EC 1.14.-.-), encoded by ENSSSAG00000003888 or ENSSSAG00000052107.
- 4-hydroxy-all-trans-retinoate + UDP-glucuronate => H+ + rac-4-hydroxy-4-O-(beta-D-glucuronide)-all-trans-retinoate + UDP in the endoplasmic reticulum. HMR_6705 (EC 2.4.1.17), encoded by LOC106604038 or LOC106604039 or LOC106580020 or ENSSSAG00000006443 or ENSSSAG00000006447 or LOC106567100 or ENSSSAG00000044153 or ENSSSAG00000047004 or ENSSSAG00000050642 or ugt5g2 or LOC106593806 or ud2a2 or ugt5g1 or LOC106585413 or LOC106590122 or ENSSSAG00000070626 or ENSSSAG00000071436 or ENSSSAG00000071438 or LOC106567841 or LOC106581954 or ENSSSAG00000081490.
- retinoate + UDP-glucuronate => retinoyl-glucuronide + UDP in the endoplasmic reticulum. HMR_8713 (EC 2.4.1.17), encoded by LOC106604038 or LOC106604039 or LOC106580020 or ENSSSAG00000006443 or ENSSSAG00000006447 or LOC106567100 or ENSSSAG00000044153 or ENSSSAG00000047004 or ENSSSAG00000050642 or ugt5g2 or LOC106593806 or ud2a2 or ugt5g1 or LOC106585413 or LOC106590122 or ENSSSAG00000070626 or ENSSSAG00000071436 or ENSSSAG00000071438 or LOC106567841 or LOC106581954 or ENSSSAG00000081490.
- H+ + NADPH + O2 + retinal => 4-OH-retinal + H2O + NADP+ in the endoplasmic reticulum. HMR_6649 (EC 1.14.14.1), encoded by LOC100136926 or LOC100136916. PMID 9647871.
- retinal => 9-cis-retinal in the endoplasmic reticulum. HMR_6650, encoded by ENSSSAG00000002082 or ENSSSAG00000002104 or LOC106613114 or ENSSSAG00000067878 or LOC106568934 or LOC106569023. PMID 9647871.
- 9-cis-retinal + H2O + NAD+ <=> 9-cis-retinoate + 2 H+ + NADH in the endoplasmic reticulum. HMR_6652 (EC 1.2.1.36), encoded by ENSSSAG00000004033 or ENSSSAG00000004040 or aldh1a2 or LOC106580065 or LOC106587345. PMID 11007799, 11279029, 10559215.
- 9-cis-retinoate + NADPH + O2 => 4-oxo-9-cis-retinoate + H+ + H2O + NADP+ in the endoplasmic reticulum. HMR_6665 (EC 1.14.-.-), encoded by ENSSSAG00000003888 or ENSSSAG00000052107. PMID 12091498, 10823918.
- 4-oxo-9-cis-retinoate + UDP-glucuronate => 4-oxo-9-cis-retinoyl-beta-glucuronide + UDP in the endoplasmic reticulum. HMR_6669 (EC 2.4.1.17), encoded by LOC106604038 or LOC106604039 or LOC106580020 or ENSSSAG00000006443 or ENSSSAG00000006447 or LOC106567100 or ENSSSAG00000044153 or ENSSSAG00000047004 or ENSSSAG00000050642 or ugt5g2 or LOC106593806 or ud2a2 or ugt5g1 or LOC106585413 or LOC106590122 or ENSSSAG00000070626 or ENSSSAG00000071436 or ENSSSAG00000071438 or LOC106567841 or LOC106581954 or ENSSSAG00000081490. PMID 8295481.
- 9-cis-retinoate + UDP-glucuronate => 9-cis-retinoyl-beta-D-glucuronide + UDP in the endoplasmic reticulum. HMR_6667 (EC 2.4.1.17), encoded by LOC106604038 or LOC106604039 or LOC106580020 or ENSSSAG00000006443 or ENSSSAG00000006447 or LOC106567100 or ENSSSAG00000044153 or ENSSSAG00000047004 or ENSSSAG00000050642 or ugt5g2 or LOC106593806 or ud2a2 or ugt5g1 or LOC106585413 or LOC106590122 or ENSSSAG00000070626 or ENSSSAG00000071436 or ENSSSAG00000071438 or LOC106567841 or LOC106581954 or ENSSSAG00000081490. PMID 8295481.
- 9-cis-retinal + H+ + NADPH + O2 => 4-OH-9-cis-retinal + H2O + NADP+ in the endoplasmic reticulum. HMR_6654 (EC 1.14.14.1), encoded by LOC100136926 or LOC100136916. PMID 9647871.
- 4-OH-9-cis-retinal + H+ + NADPH + O2 => 4-oxo-9-cis-retinal + 2 H2O + NADP+ in the endoplasmic reticulum. HMR_6656 (EC 1.14.14.1), encoded by LOC100136926 or LOC100136916.
- 13-cis-retinal <=> retinal in the endoplasmic reticulum. HMR_6673, no gene assigned. PMID 9647871.
- NAD+ + retinol => H+ + NADH + retinal in the endoplasmic reticulum. Alcohol Dehydrogenase (EC 1.1.1.1, 1.1.1.105), encoded by LOC106600509 or ENSSSAG00000015083 or LOC106599159 or LOC106566157 or adhfe1 or ENSSSAG00000073069 or sdr16c5b or LOC106568881 or LOC106583706.
- H+ + NADPH + O2 + retinol => 4-hydroxyvitamin A1 + H2O + NADP+ in the endoplasmic reticulum. HMR_6642 (EC 1.14.-.-), encoded by ENSSSAG00000003888 or ENSSSAG00000052107. PMID 9581846.
- 9-cis-retinal + H+ + NADH <=> 9-cis-retinol + NAD+ in the cytosol. HMR_6644 (EC 1.1.1.105), encoded by ENSSSAG00000003984 or LOC106563954 or LOC106561097 or zgc:101858 or ENSSSAG00000014680 or rlbp1a or LOC106599159 or ENSSSAG00000052479 or ENSSSAG00000052485 or LOC106566157 or ENSSSAG00000059598 or sdr16c5b or LOC106568881 or LOC106583706 or LOC106584650 or ENSSSAG00000077830 or ENSSSAG00000080044 or ENSSSAG00000080047.
- 9-cis-retinal + H+ + NADPH + O2 => 4-OH-9-cis-retinal + H2O + NADP+ in the cytosol. HMR_6653 (EC 1.14.14.1), encoded by LOC100136926 or LOC100136916. PMID 9647871.
- 4-OH-9-cis-retinal + H+ + NADPH + O2 => 4-oxo-9-cis-retinal + 2 H2O + NADP+ in the cytosol. HMR_6655 (EC 1.14.14.1), encoded by LOC100136926 or LOC100136916.
- 9,13-cis-retinoate <=> 9-cis-retinoate in the cytosol. HMR_6663 (EC 5.-.-.-), no gene assigned. PMID 9380738.
- 9-cis-retinoate <=> retinoate in the cytosol. HMR_6659, no gene assigned. PMID 9647871.
- H+ + NADPH + O2 + retinoate => 18-hydroxy-all-trans-retinoate + H2O + NADP+ in the cytosol. HMR_6657 (EC 1.14.14.1), encoded by ENSSSAG00000000247 or LOC106593341 or ENSSSAG00000003521 or ENSSSAG00000003527 or ENSSSAG00000003554 or ENSSSAG00000003565 or LOC106602293 or ENSSSAG00000008587 or LOC106593876 or ENSSSAG00000009434 or ENSSSAG00000009907 or LOC106594163 or LOC106592262 or LOC106610337 or LOC106605105 or LOC106576803 or ENSSSAG00000054672 or ENSSSAG00000054679 or LOC106587170 or LOC106577419 or cyp19a1b or LOC106562534 or LOC100136926 or cyp4t8 or LOC100136916 or LOC106568073. PMID 12091498, 10823918.
- H+ + NADPH + O2 + retinoate => 4-hydroxy-all-trans-retinoate + H2O + NADP+ in the cytosol. HMR_6700 (EC 1.14.-.-), encoded by LOC106607910 or cyp26a1.
- 4-hydroxy-all-trans-retinoate + H+ + NADPH + O2 => 4-oxo-all-trans-retinoate + 2 H2O + NADP+ in the cytosol. HMR_6702 (EC 1.14.-.-), encoded by ENSSSAG00000003888 or ENSSSAG00000052107.
- 4-hydroxy-all-trans-retinoate + UDP-glucuronate => H+ + rac-4-hydroxy-4-O-(beta-D-glucuronide)-all-trans-retinoate + UDP in the cytosol. HMR_6704 (EC 2.4.1.17), encoded by LOC106604038 or LOC106604039 or LOC106580020 or ENSSSAG00000006443 or ENSSSAG00000006447 or LOC106567100 or ENSSSAG00000044153 or ENSSSAG00000047004 or ENSSSAG00000050642 or ugt5g2 or LOC106593806 or ud2a2 or ugt5g1 or LOC106585413 or LOC106590122 or ENSSSAG00000070626 or ENSSSAG00000071436 or ENSSSAG00000071438 or LOC106567841 or LOC106581954 or ENSSSAG00000081490.
- 2 H+ + NADPH + retinoate <=> H2O + NADP+ + retinal in the cytosol. HMR_8698, no gene assigned.
- H2O + NAD+ + retinal => 2 H+ + NADH + retinoate in the cytosol. HMR_6646 (EC 1.2.1.36), encoded by ENSSSAG00000004033 or ENSSSAG00000004040 or aldh1a2 or LOC106580065 or LOC106587345.
- O2 + 2 retinoate => 2 4-oxo-13-cis-retinoate in the cytosol. HMR_8703, no gene assigned.
- 13-cis-oxo-retinoate <=> 4-oxo-13-cis-retinoate in the cytosol. HMR_8704, no gene assigned.
- ATP + CoA + retinoate => AMP + PPi + retinoyl-CoA in the cytosol. HMR_8712, no gene assigned.
- H+ + NADPH + O2 + retinal => 4-OH-retinal + H2O + NADP+ in the cytosol. HMR_6648 (EC 1.14.14.1), encoded by LOC100136926 or LOC100136916. PMID 9647871.
- retinal => 11-cis-retinal in the cytosol. HMR_6651, encoded by ENSSSAG00000002082 or ENSSSAG00000002104 or LOC106613114 or ENSSSAG00000067878 or LOC106568934 or LOC106569023.
- 11-cis-retinal + H+ + NADH <=> 11-cis-retinol + NAD+ in the cytosol. HMR_6638 (EC 1.1.1.105), encoded by ENSSSAG00000003984 or LOC106563954 or LOC106561097 or zgc:101858 or ENSSSAG00000014680 or rlbp1a or LOC106599159 or ENSSSAG00000052479 or ENSSSAG00000052485 or LOC106566157 or ENSSSAG00000059598 or sdr16c5b or LOC106568881 or LOC106583706 or LOC106584650 or ENSSSAG00000077830 or ENSSSAG00000080044 or ENSSSAG00000080047.
- 11-cis-retinol + PC-LD pool => 1-lysolecithin pool + retinyl-ester in the cytosol. HMR_6639 (EC 2.3.1.135, 2.3.1.75), encoded by ENSSSAG00000002082 or ENSSSAG00000002104 or ENSSSAG00000003852 or ENSSSAG00000004491 or lrat or LOC106588986 or LOC106602563 or ENSSSAG00000043600 or LOC106613114 or dgat1a or ENSSSAG00000067878 or LOC106603538 or LOC106568934 or LOC106569023 or LOC106581137 or LOC106567948 or ENSSSAG00000076166.
- H2O + retinyl-ester => H+ + retinol + fatty acid pool in the cytosol. HMR_6636 (EC 3.1.1.1, 3.1.1.3), encoded by ENSSSAG00000000478 or LOC106605704 or ENSSSAG00000003952 or LOC106576499 or lpl2a or LOC106578982 or LOC106577399 or ENSSSAG00000010067 or LOC106576159 or pnpla2 or ENSSSAG00000039660 or aadac or ENSSSAG00000043186 or si:ch211-71n6.4 or ces3 or LOC106585939 or ext2 or LOC106562320 or LOC106576157 or LOC106563375 or rbp4 or LOC100136561 or LOC106563237 or LOC106577771 or LOC106603382 or aaad or LOC106584779 or LOC106573544 or lipe or LOC106609320 or LOC106603207 or LOC106590500 or lips or LOC106567851 or LOC106579476 or lipca or LOC106608803.
- NADP+ + retinol => H+ + NADPH + retinal in the cytosol. HMR_6630 (EC 1.1.1.300), encoded by LOC106611488 or LOC106574554 or ENSSSAG00000043925 or LOC106599325 or zgc:109982 or dhrs9 or ENSSSAG00000054990 or LOC106598856 or dhrs3b or ENSSSAG00000080182 or ENSSSAG00000081361 or LOC106586205 or LOC106575307.
- 13-cis-retinal <=> retinal in the cytosol. HMR 6672, no gene assigned. PMID 9647871.
- APE + H+ + H2O <=> PE-LD pool + retinal in the cytosol. HMR_6690, no gene assigned.
- A2PE-H2 + H2O <=> APE + H+ + retinal in the cytosol. HMR_6691, no gene assigned.
- 9-cis-retinal <=> retinal in the cytosol. HMR_8702, no gene assigned.
- NAD+ + retinol => H+ + NADH + retinal in the cytosol. HMR_6631 (EC 1.1.1.1, 1.1.1.105), encoded by LOC106600509 or ENSSSAG00000015083 or LOC106599159 or LOC106566157 or adhfe1 or ENSSSAG00000073069 or sdr16c5b or LOC106568881 or LOC106583706.
- NADPH + O2 + retinol => 4-oxoretinol + H+ + H2O + NADP+ in the cytosol. HMR_6634 (EC 1.14.-.-), encoded by LOC106607910 or cyp26a1.
- PC-LD pool + retinol => 1-lysolecithin pool + retinyl-ester in the cytosol. HMR_6635 (EC 2.3.1.135, 2.3.1.75), encoded by ENSSSAG00000002082 or ENSSSAG00000002104 or ENSSSAG00000003852 or ENSSSAG00000004491 or lrat or LOC106588986 or LOC106602563 or ENSSSAG00000043600 or LOC106613114 or dgat1a or ENSSSAG00000067878 or LOC106603538 or LOC106568934 or LOC106569023 or LOC106581137 or LOC106567948 or ENSSSAG00000076166.
- H2O + retinyl-ester => 11-cis-retinol + H+ + fatty acid pool in the cytosol. HMR_6637 (EC 3.1.1.64), encoded by LOC106584339 or ENSSSAG00000037613 or LOC106569137.
- 11-cis-retinol + palmitoyl-CoA <=> 11-cis-retinyl-palmitate + CoA in the cytosol. HMR_6671 (EC 2.3.1.75, 2.3.1.76, 2.3.1.135), encoded by ENSSSAG00000003852 or ENSSSAG00000004491 or lrat or LOC106588986 or LOC106602563 or ENSSSAG00000043600 or dgat1a or LOC106603538 or LOC106581137 or LOC106567948 or ENSSSAG00000076166.
- 11-cis-retinal + H+ + NADPH <=> 11-cis-retinol + NADP+ in the cytosol. HMR_8709 (EC 1.1.1.105), encoded by ENSSSAG00000003984 or LOC106563954 or LOC106561097 or zgc:101858 or ENSSSAG00000014680 or rlbp1a or LOC106599159 or ENSSSAG00000052479 or ENSSSAG00000052485 or LOC106566157 or ENSSSAG00000059598 or sdr16c5b or LOC106568881 or LOC106583706 or LOC106584650 or ENSSSAG00000077830 or ENSSSAG00000080044 or ENSSSAG00000080047.
- 11-cis-retinol <=> retinol in the cytosol. HMR_8711, no gene assigned.
- retinol => anhydroretinol + H2O in the cytosol. HMR_6640 (EC 4.2.1.-), encoded by LOC106564266 or LOC106579808 or rpp14 or ENSSSAG00000080006. PMID 9581846.
- H+ + NADPH + O2 + retinol => 4-hydroxyvitamin A1 + H2O + NADP+ in the cytosol. HMR_6641 (EC 1.14.-.-), encoded by ENSSSAG00000003888 or ENSSSAG00000052107. PMID 9581846.
- retinol => 9-cis-retinol in the cytosol. HMR_6643, encoded by ENSSSAG00000002082 or ENSSSAG00000002104 or LOC106613114 or ENSSSAG00000067878 or LOC106568934 or LOC106569023.
- retinol => 13-cis-retinol in the cytosol. HMR_6645, encoded by ENSSSAG00000002082 or ENSSSAG00000002104 or LOC106613114 or ENSSSAG00000067878 or LOC106568934 or LOC106569023.
- 13-cis-retinal + H+ + NADH <=> 13-cis-retinol + NAD+ in the cytosol. HMR_8710 (EC 1.1.1.315), encoded by LOC106566157 or LOC106583706.
- 9-cis-retinoate + NADPH + O2 => 4-oxo-9-cis-retinoate + H+ + H2O + NADP+ in the cytosol. HMR_6664 (EC 1.14.-.-), encoded by ENSSSAG00000003888 or ENSSSAG00000052107. PMID 12091498, 10823918.
- 4-oxo-9-cis-retinoate + UDP-glucuronate <=> 4-oxo-9-cis-retinoyl-beta-glucuronide + UDP in the cytosol. HMR_6668 (EC 2.4.1.17), encoded by LOC106604038 or LOC106604039 or LOC106580020 or ENSSSAG00000006443 or ENSSSAG00000006447 or LOC106567100 or ENSSSAG00000044153 or ENSSSAG00000047004 or ENSSSAG00000050642 or ugt5g2 or LOC106593806 or ud2a2 or ugt5g1 or LOC106585413 or LOC106590122 or ENSSSAG00000070626 or ENSSSAG00000071436 or ENSSSAG00000071438 or LOC106567841 or LOC106581954 or ENSSSAG00000081490. PMID 8295481.
- 4-oxo-9-cis-retinoate + H+ + NADPH <=> 9-cis-4-oxo-13,14-dihydro-retinoate + NADP+ in the cytosol. HMR_6670 (EC 1.1.1.-), encoded by ENSSSAG00000001074 or LOC106606926 or LOC106592406 or ENSSSAG00000003984 or ENSSSAG00000004893 or dkga or zgc:56622 or ENSSSAG00000007657 or LOC106563954 or LOC106600509 or ENSSSAG00000008346 or ENSSSAG00000010624 or zgc:101858 or ENSSSAG00000014680 or ENSSSAG00000015083 or ENSSSAG00000015299 or rdh14 or ENSSSAG00000015821 or LOC106584264 or ENSSSAG00000038391 or dhrs4 or hsd17b8 or ENSSSAG00000043161 or ENSSSAG00000043925 or dhb14 or LOC106599325 or bdh2 or LOC106599159 or zgc:65997 or ENSSSAG00000054990 or sdr42e1 or LOC106579211 or ENSSSAG00000059342 or ENSSSAG00000059598 or mdh1b or ENSSSAG00000060407 or ctbp1 or ENSSSAG00000061732 or ENSSSAG00000064519 or LOC106561917 or zgc:158868 or LOC123724400 or ENSSSAG00000071762 or wwox or ENSSSAG00000073069 or sdr16c5b or LOC106568881 or ENSSSAG00000073831 or ENSSSAG00000073869 or ENSSSAG00000074660 or ENSSSAG00000075732 or ENSSSAG00000076756 or zgc:113054 or ENSSSAG00000077830 or ENSSSAG00000077860 or LOC106582779 or cbr4 or ENSSSAG00000081306. PMID 12117568.
- 9-cis-retinoate + UDP-glucuronate => 9-cis-retinoyl-beta-D-glucuronide + UDP in the cytosol. HMR_6666 (EC 2.4.1.17), encoded by LOC106604038 or LOC106604039 or LOC106580020 or ENSSSAG00000006443 or ENSSSAG00000006447 or LOC106567100 or ENSSSAG00000044153 or ENSSSAG00000047004 or ENSSSAG00000050642 or ugt5g2 or LOC106593806 or ud2a2 or ugt5g1 or LOC106585413 or LOC106590122 or ENSSSAG00000070626 or ENSSSAG00000071436 or ENSSSAG00000071438 or LOC106567841 or LOC106581954 or ENSSSAG00000081490. PMID 8295481.
- 13-cis-retinal + H2O + NAD+ <=> 13-cis-retinoate + 2 H+ + NADH in the cytosol. HMR_6675 (EC 1.2.1.36), encoded by ENSSSAG00000004033 or ENSSSAG00000004040 or aldh1a2 or LOC106580065 or LOC106587345. PMID 10559215, 11007799.
- 13-cis-retinoate + UDP-glucuronate => 13-cis-retinoyl-glucuronide + UDP in the cytosol. HMR_6679 (EC 2.4.1.17), encoded by LOC106604038 or LOC106604039 or LOC106580020 or ENSSSAG00000006443 or ENSSSAG00000006447 or LOC106567100 or ENSSSAG00000044153 or ENSSSAG00000047004 or ENSSSAG00000050642 or ugt5g2 or LOC106593806 or ud2a2 or ugt5g1 or LOC106585413 or LOC106590122 or ENSSSAG00000070626 or ENSSSAG00000071436 or ENSSSAG00000071438 or LOC106567841 or LOC106581954 or ENSSSAG00000081490. PMID 10702251.
- 13-cis-retinoate + H+ + NADPH + O2 => 4-oxo-13-cis-retinoate + H2O + NADP+ in the cytosol. HMR_6681 (EC 1.14.-.-), encoded by ENSSSAG00000003888 or ENSSSAG00000052107. PMID 12091498, 10823918.
- 13-cis-retinoate + H+ + NADPH + O2 => 5,6-epoxy-13-cis-retinoate + H2O + NADP+ in the cytosol. HMR_6683 (EC 1.14.-.-), encoded by ENSSSAG00000003888 or ENSSSAG00000052107. PMID 11221542.
- 5,6-epoxy-13-cis-retinoate + UDP-glucuronate => rac-5,6-epoxy-retinoyl-beta-D-glucuronide + UDP in the cytosol. HMR_6685 (EC 2.4.1.17), encoded by LOC106604038 or LOC106604039 or LOC106580020 or ENSSSAG00000006443 or ENSSSAG00000006447 or LOC106567100 or ENSSSAG00000044153 or ENSSSAG00000047004 or ENSSSAG00000050642 or ugt5g2 or LOC106593806 or ud2a2 or ugt5g1 or LOC106585413 or LOC106590122 or ENSSSAG00000070626 or ENSSSAG00000071436 or ENSSSAG00000071438 or LOC106567841 or LOC106581954 or ENSSSAG00000081490. PMID 10702251.
- 13-cis-retinoate + H+ + NADPH + O2 => 5,8-epoxy-13-cis-retinoate + H2O + NADP+ in the cytosol. HMR_6687 (EC 1.14.-.-), encoded by ENSSSAG00000003888 or ENSSSAG00000052107. PMID 11221542.
- 13-cis-retinal + H2O + NADP+ <=> 13-cis-retinoate + 2 H+ + NADPH in the cytosol. HMR_8699, no gene assigned.
- 2 13-cis-retinoate + O2 => 2 13-cis-oxo-retinoate in the cytosol. HMR_8706, no gene assigned.
- 13-cis-retinal + H2O + NAD+ <=> 13-cis-retinoate + 2 H+ + NADH in the endoplasmic reticulum. HMR_6676 (EC 1.2.1.36), encoded by ENSSSAG00000004033 or ENSSSAG00000004040 or aldh1a2 or LOC106580065 or LOC106587345. PMID 10559215, 11007799.
- 13-cis-retinoate + UDP-glucuronate => 13-cis-retinoyl-beta-D-glucuronide + UDP in the endoplasmic reticulum. HMR_6680 (EC 2.4.1.17), encoded by LOC106604038 or LOC106604039 or LOC106580020 or ENSSSAG00000006443 or ENSSSAG00000006447 or LOC106567100 or ENSSSAG00000044153 or ENSSSAG00000047004 or ENSSSAG00000050642 or ugt5g2 or LOC106593806 or ud2a2 or ugt5g1 or LOC106585413 or LOC106590122 or ENSSSAG00000070626 or ENSSSAG00000071436 or ENSSSAG00000071438 or LOC106567841 or LOC106581954 or ENSSSAG00000081490. PMID 10702251.
- 13-cis-retinoate + H+ + NADPH + O2 => 4-oxo-13-cis-retinoate + H2O + NADP+ in the endoplasmic reticulum. HMR_6682 (EC 1.14.-.-), encoded by ENSSSAG00000003888 or ENSSSAG00000052107. PMID 12091498, 10823918.
- 13-cis-retinoate + H+ + NADPH + O2 => 5,6-epoxy-13-cis-retinoate + H2O + NADP+ in the endoplasmic reticulum. HMR_6684 (EC 1.14.-.-), encoded by ENSSSAG00000003888 or ENSSSAG00000052107. PMID 11221542.
- 5,6-epoxy-13-cis-retinoate + UDP-glucuronate => rac-5,6-epoxy-retinoyl-beta-D-glucuronide + UDP in the endoplasmic reticulum. HMR_6686 (EC 2.4.1.17), encoded by LOC106604038 or LOC106604039 or LOC106580020 or ENSSSAG00000006443 or ENSSSAG00000006447 or LOC106567100 or ENSSSAG00000044153 or ENSSSAG00000047004 or ENSSSAG00000050642 or ugt5g2 or LOC106593806 or ud2a2 or ugt5g1 or LOC106585413 or LOC106590122 or ENSSSAG00000070626 or ENSSSAG00000071436 or ENSSSAG00000071438 or LOC106567841 or LOC106581954 or ENSSSAG00000081490. PMID 10702251.
- 13-cis-retinoate + UDP-glucuronate => 13-cis-retinoyl-glucuronide + UDP in the endoplasmic reticulum. HMR_8717 (EC 2.4.1.17), encoded by LOC106604038 or LOC106604039 or LOC106580020 or ENSSSAG00000006443 or ENSSSAG00000006447 or LOC106567100 or ENSSSAG00000044153 or ENSSSAG00000047004 or ENSSSAG00000050642 or ugt5g2 or LOC106593806 or ud2a2 or ugt5g1 or LOC106585413 or LOC106590122 or ENSSSAG00000070626 or ENSSSAG00000071436 or ENSSSAG00000071438 or LOC106567841 or LOC106581954 or ENSSSAG00000081490.
- 13-cis-retinal + H+ + NADPH + O2 => 4-OH-13-cis-retinal + H2O + NADP+ in the cytosol. HMR_6677 (EC 1.14.-.-), encoded by LOC106607910 or cyp26a1. PMID 9647871.
- 13-cis-retinal + H+ + NADPH + O2 => 4-OH-13-cis-retinal + H2O + NADP+ in the endoplasmic reticulum. HMR_6678 (EC 1.14.-.-), encoded by LOC106607910 or cyp26a1. PMID 9647871.
- A2PE-H2 + FAD <=> A2PE + FADH2 in the cytosol. HMR_6692, no gene assigned.
- A2PE + H2O <=> H+ + N-retinylidene-N-retinylethanolamine + phosphatidate-LD-PE pool in the cytosol. HMR_6693, no gene assigned.
- N-retinylidene-N-retinylethanolamine <=> iso-A2E(13-cis) in the cytosol. HMR_6694, no gene assigned. PMID 10852960, 11756445.
- N-retinylidene-N-retinylethanolamine <=> iso-A2E(11-cis) in the cytosol. HMR_6695, no gene assigned. PMID 11756445, 10852960.
- N-retinylidene-N-retinylethanolamine <=> iso-A2E(9-cis) in the cytosol. HMR_6697, no gene assigned. PMID 10852960, 11756445.
- N-retinylidene-N-retinylethanolamine <=> iso-A2E(9,13-di-cis) in the cytosol. HMR_6699, no gene assigned. PMID 11756445, 10852960.
- beta-carotene + O2 => 2 retinal in the cytosol. HMR_8697 (EC 3.1.6.14), encoded by ENSSSAG00000071395 or ENSSSAG00000075982.